MapMan bin: Cytoskeleton organisation > microfilament network > actin-membrane compartment interaction > NET-type actin-membrane nexus protein families > actin-binding protein (NET2)
Species: Chenopodium quinoa
Database: MapMan bin assignment (MapMan store resource 546)
Identifier: 20.2.5.1.2
Parent bin: Cytoskeleton organisation > microfilament network > actin-membrane compartment interaction > NET-type actin-membrane nexus protein families

Genes assigned to this bin (4):
- aur62003665-ra
- aur62014348-ra
- aur62017975-ra
- aur62019091-ra
